EMBL GEMs Nocardioides alkalitolerans DSM 16699: Pyruvate metabolism
Organism: Nocardioides alkalitolerans DSM 16699
11 reactions and 16 genes.
The model file names no subsystems; reactions are grouped by the subsystem or pathway that their identifiers have in BiGG, VMH, KEGG or MetaCyc, so a group may be only a fragment of its pathway.

1. Acetate kinase, EC 2.7.2.15
   Acetate + ATP <-> Acetyl phosphate + ADP  (cytosol)
   Genes: WP_028471878.1

2. Acetyl-CoA synthetase, EC 6.2.1.1
   Acetate + ATP + CoA -> Acetyl-CoA + AMP + Diphosphate  (cytosol)
   Genes: WP_028474718.1

3. Acetaldehyde dehydrogenase (acetylating), EC 1.2.1.10
   Acetaldehyde + CoA + NAD+ <-> Acetyl-CoA + H+ + NADH  (cytosol)
   Genes: WP_028471545.1

4. Succinyl-CoA:acetate CoA transferase, EC 2.8.3.18
   Acetate + Succinyl-CoA <-> Acetyl-CoA + Succinate  (cytosol)
   Genes: WP_043641957.1

5. Aldose reductase (acetol)
   Acetol + H+ + NADPH -> (S)-Propane-1,2-diol + NADP+  (cytosol)

6. (S)-Malate:(acceptor) oxidoreductase, EC 1.1.5.4
   FAD + L-Malate -> FADH2 + Oxaloacetate  (cytosol)
   Genes: WP_028471942.1

7. Oxaloacetate decarboxylase, EC 4.1.1.3
   H+ + Oxaloacetate -> CO2 + Pyruvate  (cytosol)
   Genes: WP_028471503.1

8. D-Lactaldehyde NAD+ oxidoreductase (glutathione-formylating)
   Reduced glutathione + D-Lactaldehyde + NAD+ <-> H+ + (R)-S-Lactoylglutathione + NADH  (cytosol)
   Genes: WP_028472694.1

9. L LACD
   L-Lactate + 2 Ferricytochrome c -> Pyruvate + 2 Ferrocytochrome c C42H53FeN8O6S2  (cytosol)
   Genes: WP_028474587.1

10. Alcohol dehydrogenase  reverse rxn  acetaldehyde   ethanol, EC 1.1.1.71
   Acetaldehyde + H+ + NADH -> Ethanol + NAD+  (cytosol)
   Genes: WP_028472297.1 or WP_028474574.1

11. Alcohol dehydrogenase (ethanol), EC 1.1.1.71
   Ethanol + NAD+ <-> Acetaldehyde + H+ + NADH  (cytosol)
   Genes: WP_028472297.1 or WP_028472663.1 or WP_028472694.1 or WP_028473046.1 or WP_028473827.1 or WP_028474574.1 or WP_028474578.1 or WP_028474926.1 or WP_084541113.1